# Nitrotoluene degradation - Photobacterium profundum
KEGG pathway ppr00633
Organism: Photobacterium profundum (Prokaryotes > Bacteria > other Gammaproteobacteria > Photobacterium)
Projected from a reference pathway through KEGG orthologs, so not all of it need apply to this organism.
Class: Metabolism > Xenobiotics biodegradation and metabolism

## Reactions
Trinitrotoluene => 4-Hydroxylamino-2,6-dinitrotoluene. Trinitrotoluene + 2 NADPH + 2 H+ <=> 4-Hydroxylamino-2,6-dinitrotoluene + 2 NADP+ + H2O (R08014, EC 1.-.-.-). Catalysed by N-ethylmaleimide reductase: MORB (PBPRB0597), XENB (PBPRB1366), NEMA2 (PBPRB1650), NEMA2 (PBPRB1651).
Trinitrotoluene => 4-Hydroxylamino-2,6-dinitrotoluene. Trinitrotoluene + 2 NADH + 2 H+ <=> 4-Hydroxylamino-2,6-dinitrotoluene + 2 NAD+ + H2O (R08017, EC 1.-.-.-). Catalysed by N-ethylmaleimide reductase: MORB, XENB, NEMA2.
Trinitrotoluene => 2-Hydroxylamino-4,6-dinitrotoluene. Trinitrotoluene + 2 NADH + 2 H+ <=> 2-Hydroxylamino-4,6-dinitrotoluene + 2 NAD+ + H2O (R08042, EC 1.-.-.-). Catalysed by N-ethylmaleimide reductase: MORB, XENB, NEMA2.
